Thiamine diphosphate biosynthesis in Grus americana

Class: Cofactor biosynthesis. Proteins placed by automatic annotation (unreviewed entries).

Sub-pathway: thiamine diphosphate from thiamine
Step 1 of 1. Genes: Tpk1 (GRUAME_R04801, A0A850TJ09)
  thiamine + UTP = thiamine diphosphate + UMP + H(+) [RHEA:79423]
